A KEGG organism pathway
Organism: Durio zibethinus (durian) (Eukaryotes > Plants > Eudicots > Mallow family)
Projected from a reference pathway through KEGG orthologs, so not all of it need apply to this organism.

Reactions:
L-Tyrosine => L-Tyrosyl-tRNA(Tyr). ATP + L-Tyrosine + tRNA(Tyr) <=> AMP + Diphosphate + L-Tyrosyl-tRNA(Tyr) (R02918, EC 6.1.1.1). Catalysed by tyrosyl-tRNA synthetase: 111275974, 111275975, 111278889, 111281048.
L-Alanine => L-Alanyl-tRNA. ATP + L-Alanine + tRNA(Ala) <=> AMP + Diphosphate + L-Alanyl-tRNA (R03038, EC 6.1.1.7). Catalysed by alanyl-tRNA synthetase: 111283064, 111294155, EMB1030 (111308712), 111309234.
L-Arginine => L-Arginyl-tRNA(Arg). ATP + L-Arginine + tRNA(Arg) <=> AMP + Diphosphate + L-Arginyl-tRNA(Arg) (R03646, EC 6.1.1.19). Catalysed by arginyl-tRNA synthetase: 111284850, 111303153.
L-Asparagine => L-Asparaginyl-tRNA(Asn). ATP + L-Asparagine + tRNA(Asn) <=> AMP + Diphosphate + L-Asparaginyl-tRNA(Asn) (R03648, EC 6.1.1.22). Catalysed by asparaginyl-tRNA synthetase: 111277172, 111283518, 111286686, 111291024, 111299147, 111303137, 111306169.
L-Asparaginyl-tRNA(Asn) => L-Aspartyl-tRNA(Asn). L-Asparaginyl-tRNA(Asn) + L-Glutamate + Orthophosphate + ADP <=> L-Aspartyl-tRNA(Asn) + L-Glutamine + ATP + H2O (R04212, EC 6.3.5.6). Catalysed by aspartyl-tRNA(Asn)/glutamyl-tRNA(Gln) amidotransferase subunit A: 111298041; aspartyl-tRNA(Asn)/glutamyl-tRNA(Gln) amidotransferase subunit B: 111280181, 111306765; aspartyl-tRNA(Asn)/glutamyl-tRNA(Gln) amidotransferase subunit C: 111284860, 111299297.
L-Cysteine => L-Cysteinyl-tRNA(Cys). ATP + L-Cysteine + tRNA(Cys) <=> AMP + Diphosphate + L-Cysteinyl-tRNA(Cys) (R03650, EC 6.1.1.16). Catalysed by cysteinyl-tRNA synthetase: 111281862, 111307733, 111317796.
L-Glutamine => Glutaminyl-tRNA. ATP + L-Glutamine + tRNA(Gln) <=> AMP + Diphosphate + Glutaminyl-tRNA (R03652, EC 6.1.1.18). Catalysed by glutaminyl-tRNA synthetase: 111281835, 111317799.
Glutaminyl-tRNA => L-Glutamyl-tRNA(Gln). Glutaminyl-tRNA + L-Glutamate + Orthophosphate + ADP <=> L-Glutamyl-tRNA(Gln) + L-Glutamine + ATP + H2O (R03905, EC 6.3.5.7). Catalysed by aspartyl-tRNA(Asn)/glutamyl-tRNA(Gln) amidotransferase subunit A: 111298041; aspartyl-tRNA(Asn)/glutamyl-tRNA(Gln) amidotransferase subunit B: 111280181, 111306765; aspartyl-tRNA(Asn)/glutamyl-tRNA(Gln) amidotransferase subunit C: 111284860, 111299297.
Glycine => Glycyl-tRNA(Gly). ATP + Glycine + tRNA(Gly) <=> AMP + Diphosphate + Glycyl-tRNA(Gly) (R03654, EC 6.1.1.14). Catalysed by glycyl-tRNA synthetase: 111282468, 111285405, 111290744, 111308145; glycyl-tRNA synthetase: EDD1 (111287394).
L-Histidine => L-Histidyl-tRNA(His). ATP + L-Histidine + tRNA(His) <=> AMP + Diphosphate + L-Histidyl-tRNA(His) (R03655, EC 6.1.1.21). Catalysed by histidyl-tRNA synthetase: 111276836, 111296913, 111311820.
L-Isoleucine => L-Isoleucyl-tRNA(Ile). ATP + L-Isoleucine + tRNA(Ile) <=> AMP + Diphosphate + L-Isoleucyl-tRNA(Ile) (R03656, EC 6.1.1.5). Catalysed by isoleucyl-tRNA synthetase: OVA2 (111278788), 111296418, 111312110.
L-Leucine => L-Leucyl-tRNA. ATP + L-Leucine + tRNA(Leu) <=> AMP + Diphosphate + L-Leucyl-tRNA (R03657, EC 6.1.1.4). Catalysed by leucyl-tRNA synthetase: EMB2369 (111275217), 111277057, 111277058, 111277067, 111286833, 111293793.
L-Lysine => L-Lysyl-tRNA. ATP + L-Lysine + tRNA(Lys) <=> AMP + Diphosphate + L-Lysyl-tRNA (R03658, EC 6.1.1.6). Catalysed by lysyl-tRNA synthetase, class II: 111279599, OVA5 (111286697), 111307704.
L-Methionine => L-Methionyl-tRNA. ATP + L-Methionine + tRNA(Met) <=> AMP + Diphosphate + L-Methionyl-tRNA (R03659, EC 6.1.1.10). Catalysed by methionyl-tRNA synthetase: 111279833, 111287399, OVA1 (111310220).
L-Methionyl-tRNA + 10-Formyltetrahydrofolate <=> Tetrahydrofolate + N-Formylmethionyl-tRNA (R03940, EC 2.1.2.9). Catalysed by methionyl-tRNA formyltransferase: PDE194 (111314651).
L-Phenylalanine => L-Phenylalanyl-tRNA(Phe). ATP + L-Phenylalanine + tRNA(Phe) <=> AMP + Diphosphate + L-Phenylalanyl-tRNA(Phe) (R03660, EC 6.1.1.20). Catalysed by phenylalanyl-tRNA synthetase alpha chain: 111296817, 111307843, 111308860; phenylalanyl-tRNA synthetase beta chain: 111311303.
L-Proline => L-Prolyl-tRNA(Pro). ATP + L-Proline + tRNA(Pro) <=> AMP + Diphosphate + L-Prolyl-tRNA(Pro) (R03661, EC 6.1.1.15). Catalysed by prolyl-tRNA synthetase: 111280977, 111287180, 111287182, 111287185, 111309778, 111314022.
L-Serine => L-Seryl-tRNA(Ser). ATP + L-Serine + tRNA(Ser) <=> AMP + Diphosphate + L-Seryl-tRNA(Ser) (R03662, EC 6.1.1.11). Catalysed by seryl-tRNA synthetase: 111281967, 111308636, SRS (111312418).
L-Threonine => L-Threonyl-tRNA(Thr). ATP + L-Threonine + tRNA(Thr) <=> AMP + Diphosphate + L-Threonyl-tRNA(Thr) (R03663, EC 6.1.1.3). Catalysed by threonyl-tRNA synthetase: 111281905, 111287526, EMB2761 (111305567).
L-Tryptophan => L-Tryptophanyl-tRNA(Trp). ATP + L-Tryptophan + tRNA(Trp) <=> AMP + Diphosphate + L-Tryptophanyl-tRNA(Trp) (R03664, EC 6.1.1.2). Catalysed by tryptophanyl-tRNA synthetase: 111284596, 111300895, 111301225, 111302951.
L-Valine => L-Valyl-tRNA(Val). ATP + L-Valine + tRNA(Val) <=> AMP + Diphosphate + L-Valyl-tRNA(Val) (R03665, EC 6.1.1.9). Catalysed by valyl-tRNA synthetase: TWN2 (111301751), EMB2247 (111314636).
L-Aspartate => L-Aspartyl-tRNA(Asp). tRNA(Asp) + L-Aspartate + ATP <=> L-Aspartyl-tRNA(Asp) + Diphosphate + AMP (R05577, EC 6.1.1.12). Catalysed by aspartyl-tRNA synthetase: 111298176; aspartyl-tRNA synthetase: 111286247.
L-Glutamate => L-Glutamyl-tRNA(Glu). tRNA(Glu) + L-Glutamate + ATP <=> L-Glutamyl-tRNA(Glu) + Diphosphate + AMP (R05578, EC 6.1.1.17). Catalysed by glutamyl-tRNA synthetase: ERS (111282722), 111308083, 111310436.
L-Serine => L-Seryl-tRNA(Sec). ATP + L-Serine + tRNA(Sec) <=> AMP + Diphosphate + L-Seryl-tRNA(Sec) (R08218, EC 6.1.1.11). Catalysed by seryl-tRNA synthetase: 111281967, 111308636, SRS.

Other genes on the map:
trnA-UGC (36165380): tRNA Ala [K14218]
trnA-UGC (36165409): tRNA Ala [K14218]
trnR-ACG (36165386): tRNA Arg [K14219]
trnR-UCU (36165394): tRNA Arg [K14219]
trnR-ACG (36165469): tRNA Arg [K14219]
trnN-GUU (36165402): tRNA Asn [K14220]
trnN-GUU (36165500): tRNA Asn [K14220]
trnD-GUC (36165425): tRNA Asp [K14221]
trnC-GCA (36165456): tRNA Cys [K14222]
trnQ-UUG (36165475): tRNA Gln [K14223]
trnE-UUC (36165407): tRNA Glu [K14224]
trnG-GCC (36165426): tRNA Gly [K14225]
trnG-UCC (36165445): tRNA Gly [K14225]
trnH-GUG (36165495): tRNA His [K14226]
trnI-GAU (36165491): tRNA Ile [K14227]
trnI-GAU (36165503): tRNA Ile [K14227]
trnL-UAA (36165387): tRNA Leu [K14228]
trnL-CAA (36165440): tRNA Leu [K14228]
trnL-UAG (36165497): tRNA Leu [K14228]
trnL-CAA (36165501): tRNA Leu [K14228]
trnK-UUU (36165466): tRNA Lys [K14229]
trnI-CAU (36165396): tRNA Met [K14230]
trnM-CAU (36165433): tRNA Met [K14230]
trnfM-CAU (36165483): tRNA Met [K14230]
trnI-CAU (36165494): tRNA Met [K14230]
trnF-GAA (36165389): tRNA Phe [K14231]
trnP-UGG (36165422): tRNA Pro [K14232]
trnS-GGA (36165391): tRNA Ser [K14233]
trnS-UGA (36165408): tRNA Ser [K14233]
trnS-GCU (36165486): tRNA Ser [K14233]
trnT-GGU (36165424): tRNA Thr [K14234]
trnT-UGU (36165430): tRNA Thr [K14234]
trnW-CCA (36165395): tRNA Trp [K14235]
trnY-GUA (36165414): tRNA Tyr [K14236]
trnV-GAC (36165390): tRNA Val [K14237]
trnV-GAC (36165399): tRNA Val [K14237]
trnV-UAC (36165502): tRNA Val [K14237]

The pathway described above: Aminoacyl-tRNA biosynthesis - Durio zibethinus (durian)
KEGG pathway dzi00970
Class: Genetic Information Processing > Translation
